Organism: Heterocephalus glaber
Source: Rat Genome Database Pathway Ontology annotations
Evidence codes: ISO sequence orthology

Genes annotated directly: ISO from SMPDB (4):
Ace, Agt, Agtr1, Ren

Pathway: ramipril pharmacodynamics pathway
The pathway of ramipril-target interaction and of the biochemical or physiological responses to drug. The drug is an ACE inhibitor used for the treatment of hypertension and also for other cardiovascular and kidney diseases. Genetic variations can cause differences in the response of the organism to the drug.
Identifier: PW:0001712
Parent terms: is a ACE inhibitor pharmacodynamics pathway; is a ramipril drug pathway
